A KEGG organism pathway
Organism: Shewanella inventionis (Prokaryotes > Bacteria > other Gammaproteobacteria > Shewanella)
Projected from a reference pathway through KEGG orthologs, so not all of it need apply to this organism.

Reactions:
Malonyl-CoA + Acyl-carrier protein => Malonyl-[acyl-carrier protein]. Malonyl-CoA + Acyl-carrier protein <=> CoA + Malonyl-[acyl-carrier protein] (R01626, EC 2.3.1.39). Catalysed by [acyl-carrier-protein] S-malonyltransferase: fabD (K8B83_15315).
Apo-[acyl-carrier protein] => Acyl-carrier protein. CoA + Apo-[acyl-carrier protein] <=> Adenosine 3',5'-bisphosphate + Acyl-carrier protein (R01625, EC 2.7.8.7). Catalysed by holo-[acyl-carrier protein] synthase: acpS (K8B83_18155).

Other genes on the map:
K8B83_00170: acyl carrier protein [K02078]
K8B83_00175: acyl carrier protein [K02078]
acpP (K8B83_15305): acyl carrier protein [K02078]

Name of this pathway: Mycolic acid biosynthesis - Shewanella inventionis
KEGG pathway sinv00074
Class: Metabolism > Lipid metabolism

Mycolic acids are alpha-alkyl, beta-hydroxy long-chain fatty acids, which are essential components of the cell walls of mycobacteria and related bacteria such as Nocardia and Rhodococcus. The structures of mycolic acids are composed of a meromycolic chain and an alpha-branch. Functional groups and carbon chain lengths vary depending on the genus, species and strain levels of bacteria. Corynebacteria also synthesize mycolic acids, called corynomycolic acids, which are shorter and less modified than mycobacterial mycolic acids. In mycobacteria, the biosynthetic pathway starts with de novo synthesis and elongation of fatty acids by FAS I and FAS II, respectively. FAS II products undergo further elongation, desaturation and modification to produce meromycolic acids, while carboxylation of very-long-chain acyl-CoA further elongated by FAS I yields carboxyacyl-CoA (alpha-branch). Mycolic beta-ketoester formed by condensation of the activated meromycolic chain and the carboxylated acyl chain, upon reduction, leads to the mature mycolate, TMM (trehalose monomycolate). Mycolyltransferase (Ag85) then catalyzes the transfer of a mycolate from TMM to the cell wall arabinogalactan and to other TMMs to form mAGP and TDM (trehalose dimycolate), respectively.
